FAD biosynthesis in Agrilutibacter terrestris

Class: Cofactor biosynthesis. Proteins placed by automatic annotation (unreviewed entries).

Sub-pathway: FAD from FMN
Step 1 of 1: FAD synthase (EC 2.7.7.2); riboflavin kinase (EC 2.7.1.26). Genes: H8B22_12530 (A0A7H0G1P7)
  FMN + ATP + H(+) = FAD + diphosphate [RHEA:17237]
  riboflavin + ATP = FMN + ADP + H(+) [RHEA:14357]
